Atlantibacter hermannii TL13
============================

Carbohydrate-active enzymes of this genome, by CAZy family (locus or protein name [GenBank protein]).
Taxonomy ID: 565
Lineage: cellular organisms; Bacteria; Pseudomonadati; Pseudomonadota; Gammaproteobacteria; Enterobacterales; Enterobacteriaceae; Atlantibacter
Glycoside Hydrolases (GH) in 42 proteins; GlycosylTransferases (GT) in 46 proteins; Carbohydrate Esterases (CE) in 6 proteins; Carbohydrate-Binding Modules (CBM) in 11 proteins

GH1
  QN094_09740 [WIF59996.1]
  QN094_07810 [WIF60096.1]
  QN094_16180 [WIF60195.1]
GH1+GT4
  QN094_08080 [WIF59684.1]
GH2
  QN094_14245 [WIF57161.1]
GH3
  QN094_06985 (BglX) [WIF59479.1]
  QN094_12045 (NagZ) [WIF56771.1]
GH4
  QN094_00600 [WIF58296.1]
GH8
  QN094_16775 [WIF57622.1]
GH13
  QN094_04505 (TreY) [WIF59015.1]
  QN094_02365 (TreC) [WIF58631.1]
  QN094_12630 (AmyA) [WIF56878.1]
  QN094_00475 [WIF58271.1]
GH15
  QN094_01035 [WIF58379.1]
GH19
  QN094_05410 [WIF60079.1]
GH23
  QN094_03645 (MltC) [WIF60058.1]
  QN094_14990 (MltF) [WIF57298.1]
  QN094_12000 (EmtA) [WIF56763.1]
  QN094_16975 (SltY) [WIF57658.1]
GH23+CBM50+CBM50
  QN094_04255 (MltD) [WIF58970.1]
GH31
  QN094_07160 [WIF59511.1]
GH37
  QN094_10515 (TreF) [WIF56488.1]
  QN094_11985 (TreA) [WIF56760.1]
GH43
  QN094_03730 [WIF60061.1]
GH73
  QN094_12195 (FlgJ) [WIF56799.1]
GH77
  QN094_01430 (MalQ) [WIF58456.1]
GH102
  QN094_15830 (MltA) [WIF57444.1]
GH103
  QN094_08440 [WIF59754.1]
  QN094_15570 (MltB) [WIF57395.1]
GH186
  QN094_12375 (MdoG) [WIF60149.1]
  QN094_10560 [WIF56497.1]
GHnc
  QN094_20525 [WIF60279.1]
  QN094_00480 [WIF58272.1]
  QN094_12100 (YceG) [WIF56781.1]
GT1
  QN094_11875 [WIF56738.1]
  QN094_11510 [WIF56671.1]
GT2
  QN094_05660 (ArnC) [WIF59232.1]
  QN094_04425 (PgaC) [WIF59000.1]
  QN094_11520 [WIF56673.1]
  QN094_19400 [WIF58079.1]
  QN094_16755 (BcsA) [WIF57618.1]
  QN094_01100 [WIF58392.1]
  QN094_00805 (PgaC) [WIF58333.1]
  QN094_13175 (WcaA) [WIF56971.1]
  QN094_13155 (WcaE) [WIF56968.1]
  QN094_12370 (MdoH) [WIF56833.1]
GT4
  QN094_13045 [WIF56947.1]
  QN094_19440 [WIF58087.1]
  QN094_13130 (WcaI) [WIF56963.1]
  QN094_13105 (WcaL) [WIF56958.1]
  QN094_13165 (WcaC) [WIF56970.1]
  QN094_19460 [WIF58091.1]
  QN094_13055 [WIF56949.1]
GT5
  QN094_01390 (GlgA) [WIF58448.1]
GT8
  QN094_19450 (WaaO) [WIF58089.1]
  QN094_19445 [WIF58088.1]
GT9
  QN094_19425 (RfaF) [WIF58084.1]
  QN094_19430 (RfaC) [WIF58085.1]
  QN094_19465 (RfaQ) [WIF58092.1]
GT19
  QN094_04095 (LpxB) [WIF58946.1]
GT20
  QN094_07910 (OtsA) [WIF59656.1]
GT26
  QN094_18915 (WecG) [WIF57994.1]
GT28
  QN094_16480 (MurG) [WIF57565.1]
GT30
  QN094_19470 (WaaA) [WIF58093.1]
GT35
  QN094_01395 (GlgP) [WIF58449.1]
  QN094_01425 (MalP) [WIF58455.1]
GT51
  QN094_03930 (MrcB) [WIF58914.1]
  QN094_05335 (PbpC) [WIF60078.1]
  QN094_17375 (MtgA) [WIF57728.1]
  QN094_01535 (MrcA) [WIF58476.1]
GT56
  QN094_18925 [WIF57996.1]
GT83
  QN094_05675 (ArnT) [WIF59235.1]
GT107+GT107
  QN094_17000 [WIF57663.1]
GT112
  QN094_14530 [WIF57213.1]
GT119
  QN094_14000 (MrdB) [WIF57117.1]
  QN094_16485 (FtsW) [WIF57566.1]
GT120
  QN094_18920 (WzyE) [WIF57995.1]
GT121
  QN094_07790 [WIF59633.1]
  QN094_19435 (RfaL) [WIF58086.1]
CE4+GH153
  QN094_04430 (PgaB) [WIF59001.1]
  QN094_00810 (PgaB) [WIF58334.1]
CE8
  QN094_13465 [WIF57027.1]
CE9
  QN094_05875 (NagA) [WIF59268.1]
  QN094_13845 (NagA) [WIF57094.1]
CE11
  QN094_16450 (LpxC) [WIF57559.1]
CBM34+GH13
  QN094_04820 (MalZ) [WIF59074.1]
CBM48+GH13
  QN094_04510 (GlgX) [WIF59016.1]
  QN094_04500 (TreZ) [WIF59014.1]
  QN094_01375 (GlgB) [WIF58445.1]
  QN094_01380 (GlgX) [WIF58446.1]
CBM50
  QN094_08155 (MepM) [WIF59699.1]
  QN094_15590 (NlpD) [WIF60189.1]
  QN094_08655 (LysM) [WIF59796.1]
  QN094_16010 (ActS) [WIF57475.1]
CBM50+GH23
  QN094_06685 [WIF59422.1]